MapMan bin: Polyamine metabolism > polyamine degradation
Species: Brassica rapa
Database: MapMan bin assignment (PLAZA 5.0)
Identifier: 8.5
Parent bin: Polyamine metabolism
Child terms with annotated genes: Polyamine metabolism > polyamine degradation > copper-containing amine oxidase (CuAO) (6); Polyamine metabolism > polyamine degradation > FAD-dependent polyamine oxidase activities (8)

Polyamine metabolism > polyamine degradation > copper-containing amine oxidase (CuAO) (6):
BraA01t02173Z, BraA01t02661Z, BraA02t07567Z, BraA07t28734Z, BraA08t33044Z, BraA08t33045Z

Polyamine metabolism > polyamine degradation > FAD-dependent polyamine oxidase activities (8):
BraA07t30090Z, BraA03t14962Z, BraA02t06397Z, BraA04t18704Z, BraA05t19337Z, BraA03t11606Z, BraA01t00789Z, BraA03t09946Z
